One subsystem of Path2Models BMID000000141627, a genome-scale metabolic model of Anopheles gambiae str. PEST: 3 reactions and 6 genes.
The model assigns no subsystems; reactions are grouped by the KEGG pathway of their KEGG reaction, so a group may be only a fragment of its pathway. Arrows are two-way because the pipeline did not curate directions.

- 2-oxoglutarate + L-phenylalanine <=> keto-phenylpyruvate + L-glutamate in the intracellular. L-Phenylalanine:2-oxoglutarate aminotransferase (EC 2.6.1.1, 2.6.1.24, 2.6.1.42, 2.6.1.5, 2.6.1.57, 2.6.1.58, 2.6.1.60, 2.6.1.7, 2.6.1.9), encoded by AgaP_AGAP000327 or AgaP_AGAP004142 or AgaP_AGAP009685 or MetaCyc_GDCH_22535_MONOMER or MetaCyc_GDCH_29282_MONOMER.
- pyruvate + L-phenylalanine <=> keto-phenylpyruvate + L-alanine zwitterion in the intracellular. L-phenylalanine:pyruvate aminotransferase (EC 2.6.1.58), encoded by AgaP_AGAP000327 or AgaP_AGAP004142 or AgaP_AGAP009685.
- H(+) + H2O + L-1-piperideine-6-carboxylate <=> allysine zwitterion in the intracellular. (S)-2-Amino-6-oxohexanoate hydro-lyase (spontaneous) (EC 1.4.1.18), encoded by MetaCyc_GDCH_19520_MONOMER.

Genes: AgaP_AGAP000327, AgaP_AGAP004142, AgaP_AGAP009685, MetaCyc_GDCH_22535_MONOMER, MetaCyc_GDCH_29282_MONOMER, MetaCyc_GDCH_19520_MONOMER

Subsystem: Tropane, piperidine and pyridine alkaloid biosynthesis